N-acetylneuraminate degradation in Marinococcus luteus

Class: Amino-sugar metabolism. Proteins placed by automatic annotation (unreviewed entries).

Sub-pathway: D-fructose 6-phosphate from N-acetylneuraminate
Step 5 of 5: glucosamine-6-phosphate deaminase (EC 3.5.99.6). Genes: nagB (SAMN05421781_1450, A0A1H2TM70)
  alpha-D-glucosamine 6-phosphate + H2O = beta-D-fructose 6-phosphate + NH4(+) [RHEA:12172]
